Nitrogen metabolism in Shewanella carassii
Subsystem of 1987584.7 (emmamglass/ProbioticsAndWomensHealth), a genome-scale metabolic model of Shewanella carassii. It holds 9 reactions and 24 genes.
The model file names no subsystems; reactions are grouped by the subsystem or pathway that their identifiers have in BiGG, VMH, KEGG or MetaCyc, so a group may be only a fragment of its pathway.
Identifiers like ctc:CTC_01706 are KEGG genes, often of other species, which seem to stand in for this genome's matching genes.

1. ATP:carbamate phosphotransferase (rxn01016_c), EC 2.7.2.2
   Carbamate + ATP <-> ADP + Carbamoylphosphate  (cytosol)
   Genes: ctc:CTC_01706 or salg:BS332_12950 or salg:BS332_12955 or haxi:HAALTHF_04080n

2. ethylnitronate:oxygen 2-oxidoreductase (nitrite-forming) (rxn14250_c), EC 1.13.12.16
   Ethylnitronate + FMNH2 + O2 + H+ <-> H2O + FMN + Acetaldehyde + Nitrite  (cytosol)
   Genes: oli:FKG96_01725 or salg:BS332_09755 or amij:EQM06_11510

3. ammonia:ferricytochrome-c oxidoreductase (rxn03978_c), EC 1.7.2.2
   2 H2O + NH3 + 6 Cytochrome c3+ <-> 7 H+ + Nitrite + 6 Cytochrome c2+  (cytosol)
   Genes: dds:Ddes_0082 or agn:AFK25_09585 or salg:BS332_17250 or lip:LI1001 or salg:BS332_12335 or prag:EKN56_20175 or cyo:CD187_22175 or cie:AN232_02450

4. ammonium-hydroxide:NADP+ oxidoreductase (rxn14028_c), EC 1.7.1.4
   3 NADH + 4 H+ + Nitrite -> NH4OH + H2O + 3 NAD  (cytosol)
   Genes: aprs:BI364_15200 or sde:Sde_2355

5. Nitrite Reductase (No-Forming) (rxn35316_c), EC 1.7.2.1
   H+ + Nitrite + Cytochrome c2+ <-> NO + H2O + Cytochrome c3+  (cytosol)
   Genes: put:PT7_3282

6. Nitric-Oxide:Oxidized Azurin Oxidoreductase (rxn05890_c), EC 1.7.2.1
   Oxidized azurin + H2O + NO <-> Reduced azurin + H+ + Nitrite  (cytosol)
   Genes: put:PT7_3282

7. Nitrile aminohydrolase (rxn00388_c), EC 3.5.5.1, 3.5.5.2, 3.5.5.5
   R-CN + 2 H2O <-> NH3 + Carboxylic acid  (cytosol)
   Genes: gms:SOIL9_79060 or amc:MADE_1001325

8. reduced ferredoxin:dinitrogen oxidoreductase (ATP-hydrolysing) (rxn06874_c), EC 1.18.6.1
   N2 + 16 H2O + 16 ATP + 8 Reducedferredoxin <-> H2 + 16 ADP + 16 Phosphate + 2 NH3 + 6 H+ + 8 Oxidizedferredoxin  (cytosol)
   Genes: mvn:Mevan_1152 or dgg:DGI_1280 or let:O77CONTIG1_04723

9. Hydroxylamine Reductase (Nadh) (rxn27936_c), EC 1.7.1.10, 1.7.99.1
   Hydroxylamine + NADH + 2 H+ -> H2O + NAD + NH3  (cytosol)
   Genes: salg:BS332_01060

Genes: ctc:CTC_01706, salg:BS332_12950, salg:BS332_12955, haxi:HAALTHF_04080n, oli:FKG96_01725, salg:BS332_09755, amij:EQM06_11510, gms:SOIL9_79060, amc:MADE_1001325, mvn:Mevan_1152, dgg:DGI_1280, let:O77CONTIG1_04723, dds:Ddes_0082, agn:AFK25_09585, salg:BS332_17250, lip:LI1001, salg:BS332_12335, prag:EKN56_20175, cyo:CD187_22175, cie:AN232_02450, aprs:BI364_15200, sde:Sde_2355, put:PT7_3282, salg:BS332_01060